# 12 > 2 > 1 > 6

Organism: Solanum tuberosum
Source: MapMan bin assignment (Mercator4 v7, UniTato)

Genes assigned to this bin (2):
- Soltu.DM.06G034470
- Soltu.DM.09G020600

Identifier: 12.2.1.6
Parent bin: Cell division > cell cycle organisation > cell cycle control
